Molybdopterin biosynthesis in Falsiroseomonas stagni DSM 19981

Class: Cofactor biosynthesis. Proteins placed by automatic annotation (unreviewed entries).

Member: molybdopterin synthase (EC 2.8.1.12). Genes: SAMN02745775_106282 (A0A1I4BZF0)
  2 [molybdopterin-synthase sulfur-carrier protein]-C-terminal-Gly-aminoethanethioate + cyclic pyranopterin phosphate + H2O = molybdopterin + 2 [molybdopterin-synthase sulfur-carrier protein]-C-terminal Gly-Gly + 2 H(+) [RHEA:26333]
Member: molybdopterin molybdotransferase (EC 2.10.1.1). Genes: SAMN02745775_10565 (A0A1I4BAF1), SAMN02745775_10566 (A0A1I4BAG5), SAMN02745775_10998 (A0A1I4D1Y4), SAMN02745775_110110 (A0A1I4DDT2)
  adenylyl-molybdopterin + molybdate = Mo-molybdopterin + AMP + H(+) [RHEA:35047]
Member: GTP 3',8-cyclase (EC 4.1.99.22). Genes: moaA (SAMN02745775_1011235, A0A1I3YF10)
  GTP + AH2 + S-adenosyl-L-methionine = (8S)-3',8-cyclo-7,8-dihydroguanosine 5'-triphosphate + 5'-deoxyadenosine + L-methionine + A + H(+) [RHEA:49576]
Member: cyclic pyranopterin monophosphate synthase (EC 4.6.1.17). Genes: moaC (SAMN02745775_10997, A0A1I4D403)
  (8S)-3',8-cyclo-7,8-dihydroguanosine 5'-triphosphate = cyclic pyranopterin phosphate + diphosphate [RHEA:49580]
Other members. Genes: SAMN02745775_112160 (A0A1I4DUA3)
